One subsystem of AGORA2 Yersinia bercovieri ATCC 43970, a genome-scale metabolic model of Yersinia bercovieri ATCC 43970, version 2.01: 13 reactions and 11 genes.

1. adenylsuccinate lyase, EC 4.3.2.2
   N6-(1,2-Dicarboxyethyl)-AMP <-> AMP + Fumarate  (cytosol)
   Genes: 349968.3.peg.451

2. adenylosuccinate lyase, EC 4.3.2.2
   (S)-2-[5-Amino-1-(5-phospho-D-ribosyl)imidazole-4-carboxamido]succinate <-> 5-Amino-1-(5-Phospho-D-ribosyl)imidazole-4-carboxamide + Fumarate  (cytosol)
   Genes: 349968.3.peg.451

3. Phosphoribosylaminoimidazolecarboxamide Formyltransferase, EC 2.1.2.3
   10-Formyltetrahydrofolate + 5-Amino-1-(5-Phospho-D-ribosyl)imidazole-4-carboxamide <-> 5-Formamido-1-(5-phospho-D-ribosyl)imidazole-4-carboxamide + 5,6,7,8-Tetrahydrofolate  (cytosol)
   Genes: 349968.5.3166_12.peg

4. IMP Cyclohydrolase, EC 2.1.2.3, 3.5.4.10
   H2O + IMP <-> 5-Formamido-1-(5-phospho-D-ribosyl)imidazole-4-carboxamide  (cytosol)
   Genes: 349968.5.3166_12.peg

5. Glutamine Phosphoribosyldiphosphate Amidotransferase, EC 2.4.2.14
   L-glutamine + H2O + 5-Phospho-alpha-D-ribose 1-diphosphate -> L-glutamate + Diphosphate + 5-Phospho-beta-D-ribosylamine  (cytosol)
   Genes: 349968.5.2776.peg

6. phosphoribosylglycinamide synthetase, EC 6.3.4.13
   ATP + Glycine + 5-Phospho-beta-D-ribosylamine -> ADP + N1-(5-Phospho-D-ribosyl)glycinamide + H+ + phosphate  (cytosol)
   Genes: 349968.5.3165.peg

7. phosphoribosylglycinamide formyltransferase, irreversible, EC 2.1.2.2
   10-Formyltetrahydrofolate + N1-(5-Phospho-D-ribosyl)glycinamide -> N2-Formyl-N1-(5-phospho-D-ribosyl)glycinamide + H+ + 5,6,7,8-Tetrahydrofolate  (cytosol)
   Genes: 349968.5.1394_3.peg

8. Phosphoribosylformylglycinamidine Synthase, EC 6.3.5.3
   ATP + N2-Formyl-N1-(5-phospho-D-ribosyl)glycinamide + L-glutamine + H2O -> ADP + 2-(Formamido)-N1-(5-phospho-D-ribosyl)acetamidine + L-glutamate + H+ + phosphate  (cytosol)
   Genes: 349968.5.1760_5_6.peg or 349968.5.1760_5_6.peg

9. phosphoribosylaminoimidazole synthase, EC 6.3.3.1
   ATP + 2-(Formamido)-N1-(5-phospho-D-ribosyl)acetamidine -> ADP + 5-amino-1-(5-phospho-D-ribosyl)imidazole + 2 H+ + phosphate  (cytosol)
   Genes: 349968.5.1395_8.peg

10. Phosphoribosylaminoimidazole carboxylase, EC 4.1.1.21
   5-amino-1-(5-phospho-D-ribosyl)imidazole + ATP + Bicarbonate -> 5-amino-1-(5-phospho-D-ribosyl)imidazole-4-carboxylate + ADP + H+ + phosphate  (cytosol)
   Genes: 349968.5.2940_15.peg

11. phosphoribosylaminoimidazolesuccinocarboxamide synthase, EC 6.3.2.6
   5-amino-1-(5-phospho-D-ribosyl)imidazole-4-carboxylate + L-aspartate + ATP -> (S)-2-[5-Amino-1-(5-phospho-D-ribosyl)imidazole-4-carboxamido]succinate + ADP + H+ + phosphate  (cytosol)
   Genes: 349968.5.1407_10.peg

12. GAR transformylase-T, EC 2.1.2.-
   ATP + Formate + N1-(5-Phospho-D-ribosyl)glycinamide -> ADP + N2-Formyl-N1-(5-phospho-D-ribosyl)glycinamide + H+ + phosphate  (cytosol)
   Genes: g.1013.peg.3780

13. Insosine Kinase, EC 2.7.1.73
   ATP + Inosine -> ADP + H+ + IMP  (cytosol)
   Genes: g.1013.peg.642

Subsystem: Purine synthesis